Prescottella equi P2117036
==========================

Carbohydrate-active enzymes of this genome, by CAZy family (locus or protein name [GenBank protein]).
Taxonomy ID: 43767
Lineage: cellular organisms; Bacteria; Bacillati; Actinomycetota; Actinomycetes; Mycobacteriales; Nocardiaceae; Prescottella
Glycoside Hydrolases (GH) in 39 proteins; GlycosylTransferases (GT) in 49 proteins; Carbohydrate Esterases (CE) in 5 proteins; Carbohydrate-Binding Modules (CBM) in 4 proteins

GH1 (2): MPC38_13965 [UNQ37868.1]; MPC38_10900 [UNQ41705.1]
GH3 (2): MPC38_21115 [UNQ39156.1]; MPC38_05470 [UNQ40705.1]
GH5 (3): MPC38_19670 [UNQ38889.1]; MPC38_05605 [UNQ40730.1]; MPC38_07340 [UNQ41061.1]
GH13 (3): MPC38_15670 [UNQ38175.1]; MPC38_09440 [UNQ41435.1]; MPC38_14260 (TreY) [UNQ37923.1]
GH15 (2): MPC38_03465 (OtsB) [UNQ40332.1]; MPC38_15350 [UNQ38120.1]
GH19 (1): MPC38_12105 [UNQ41917.1]
GH25 (1): MPC38_23790 [UNQ39655.1]
GH43 (1): MPC38_07160 [UNQ41025.1]
GH57 (1): MPC38_16475 [UNQ42141.1]
GH63 (1): MPC38_23795 [UNQ39656.1]
GH65 (3): MPC38_11555 [UNQ41819.1]; MPC38_12550 [UNQ37618.1]; MPC38_13075 (OtsB) [UNQ37709.1]
GH76 (1): MPC38_20405 [UNQ39028.1]
GH183 (3): MPC38_23935 [UNQ39683.1]; MPC38_21030 [UNQ42208.1]; MPC38_15830 [UNQ38203.1]
GHnc (11): MPC38_05030 [UNQ40625.1]; MPC38_07740 [UNQ41127.1]; MPC38_16910 [UNQ38389.1]; MPC38_06565 [UNQ41999.1]; MPC38_07470 [UNQ41085.1]; MPC38_06275 [UNQ40854.1]; MPC38_06940 [UNQ40981.1]; MPC38_19455 [UNQ38849.1]; MPC38_06270 [UNQ40853.1]; MPC38_23760 (fragment) [UNQ42239.1]; MPC38_13210 [UNQ37731.1]
GHnc+CBM50 (1): MPC38_10545 [UNQ41637.1]
GT1 (1): MPC38_10385 [UNQ41610.1]
GT2 (13): MPC38_23765 [UNQ39651.1]; MPC38_21005 [UNQ39136.1]; MPC38_04965 [UNQ40612.1]; MPC38_14540 [UNQ37974.1]; MPC38_17435 [UNQ38480.1]; MPC38_01250 [UNQ39937.1]; MPC38_04120 [UNQ40458.1]; MPC38_18625 (MftF) [UNQ38702.1]; MPC38_01240 [UNQ39935.1]; MPC38_01565 [UNQ39992.1]; MPC38_23330 [UNQ39573.1]; MPC38_00950 [UNQ39887.1]; MPC38_01225 [UNQ39933.1]
GT4 (8): MPC38_07700 (GlgA) [UNQ41121.1]; MPC38_14010 [UNQ37876.1]; MPC38_11010 [UNQ41720.1]; MPC38_21160 [UNQ39163.1]; MPC38_16480 [UNQ38312.1]; MPC38_14640 [UNQ37990.1]; MPC38_19465 (MshA) [UNQ38851.1]; MPC38_13580 [UNQ37798.1]
GT20 (2): MPC38_04990 [UNQ40617.1]; MPC38_03980 [UNQ40433.1]
GT28 (1): MPC38_14460 (fragment) [UNQ42108.1]
GT35 (1): MPC38_09445 (GlgP) [UNQ41436.1]
GT39 (1): MPC38_06225 [UNQ40844.1]
GT51 (4): MPC38_23680 [UNQ39638.1]; MPC38_06730 [UNQ40940.1]; MPC38_23610 [UNQ42232.1]; MPC38_23705 [UNQ39643.1]
GT53 (3): MPC38_09225 [UNQ41398.1]; MPC38_01015 [UNQ39899.1]; MPC38_01020 [UNQ39900.1]
GT81 (1): MPC38_07675 [UNQ41116.1]
GT85 (1): MPC38_01110 [UNQ41941.1]
GT87 (3): MPC38_20080 (fragment) [UNQ38968.1]; MPC38_07510 [UNQ41092.1]; MPC38_14590 [UNQ37982.1]
GT89 (1): MPC38_00965 [UNQ42253.1]
GT119 (4): MPC38_14465 (FtsW) [UNQ37960.1]; MPC38_01790 (FtsW) [UNQ40033.1]; MPC38_00135 [UNQ39735.1]; MPC38_05725 [UNQ40751.1]
GTnc (5): MPC38_14000 [UNQ37874.1]; MPC38_20870 [UNQ39110.1]; MPC38_11540 [UNQ41817.1]; MPC38_20885 [UNQ39113.1]; MPC38_20890 (fragment) [UNQ39114.1]
CE1 (3): MPC38_11035 [UNQ41724.1]; MPC38_00970 [UNQ39890.1]; MPC38_04715 [UNQ40564.1]
CE14 (2): MPC38_07540 (MshB) [UNQ42005.1]; MPC38_06960 (McA) [UNQ40985.1]
CBM48+GH13 (3): MPC38_14270 (TreZ) [UNQ37925.1]; MPC38_14255 (GlgX) [UNQ37922.1]; MPC38_09435 (GlgB) [UNQ41434.1]